methylsalicylate degradation

Organism: Capsella grandiflora
Source: CgrandifloraCyc enzyme list, placed on PMN pathways by enzyme name (computationally predicted pathway/genome database)

Identifier: PWY18C3-24
Pathway class: Metabolic Clusters; Phenylpropanoid Derivative Degradation
Linked pathways: methylsalicylate -> methylsalicylate biosynthesis
Expected taxonomic range: Magnoliopsida
Expected taxonomic range: Magnoliopsida
References: PMID 2088175, 11459065, 7858199, 17746925, 9489012, 12297650, 18631626, 8758979, 8624439, 17108957, 15337097, 17834449, 12837250, 22785561, 22699612, 19820324, 21535470, 25584724, 27303403, 20687805, 19131332, 17916738, 14673096, 12223676, 15668381, 20621100

Summary (from the reference record of this pathway):
The conversion of methylsalicylate to salicylate is part of the systemic acquired resistance (SAR) in plants. Plant defense is based on the interaction between pathogen and host on the molecular level, often referred to as gene-for-gene interaction [PMID 2088175] which elicits a response such as ion flux changes, increased production of reactive oxygen species (ROS) or the release/production of salicylate, nitric oxide and increased expression of pathogen related (PR) genes [PMID 11459065]. The hydroxybenzoate salicylate has been recognized as a stress hormone that functions as a signal in the SAR pathway in plants [PMID 7858199]. It has been proposed to be involved in the activation of plant defensive actions at both the infection as well as distal, uninfected sites, hence acting systemically. Plants attacked by pathogens often accumulate high amounts of salicylate [PMID 17746925]. Salicylate can be metabolized in plants in various ways and may occur as a methylated [PMID 9489012] (see methylsalicylate biosynthesis) or glucose conjugated compound [PMID 12297650] (compare also with phenylpropanoid volatiles glycoconjugation (tomato)). The expression of pathogen related (PR) genes in tobacco when infected with the tobacco mosaic virus (TMV) is similar to PR gene expressions after treatment with exogenous salicylate [PMID 18631626]. At the same time levels of methylsalicylate rise up in response to pathogen invasion. Aside from pathogen infections systemic acquired resistance (SAR) has been reported to be induced by a number of chemicals such as the above mentioned salicylate but also the synthetic compound acibenzolar-S-methyl [PMID 8758979] and at least for local resistance 2,2,2,2'-tetra-fluoroacetophenone [PMID 20687805, 19131332]. The former is widely used in agriculture because of its low toxicological impact on plants compared to commercially used pesticides [PMID 8624439]. The plant immune system is fine-tuned to attacks of pathogens and may respond directly or indirectly in various ways, for instance in form of a hypersensitive response (HR) [PMID 17108957]. There are still many open questions regarding the SAR immune response in plants but a clearer picture of the process has been obtained over the last years (reviewed in [PMID 7858199]). Although salicylate has been reported to be involved in many developmental processes in plants including thermogenesis [PMID 17834449] and stresses of biotic or abiotic nature the main focus of research was upon its role in plant immune responses and respective signaling pathways. The mechanism through which salicylate operates in the SAR immune response appears to be via methylsalicylate, which functions as a mobile signal in the phloem [PMID 17916738] and is re-converted to salicylate at the target issues by the action of the methylsalicylate esterase. The released salicylate then initiates the SAR response and induces the expression of NPR genes [PMID 15337097]. The latter, particularly NPR1 might be induced via redox changes [PMID 12837250] and has also been shown to interact with other NPR genes [PMID 22785561, 22699612]. However, not all immune responses in plants are upregulated in the same way. Some defense related pathways are responsive to salicylate but independent of NPR1 [PMID 19820324, 21535470]. Consequently, salicylate may not act as an receptor in the traditional sense but through many targets in various developmental processes related to biochemistry, physiology and pathology in plants and animals ([PMID 14673096, 25584724] and summarized in [PMID 27303403]). The purified methylsalicylate esterase from Nicotiana tabacum (SABP2) [PMID 12223676] was studied with respect to local and systemic resistance against the tobacco mosaic virus (TMV) [PMID 14673096]. Biochemical and structural research of the protein revealed the high affinity towards salicylate which allows the regulation of the enzyme at distal, unaffected tissues. The catalytic triad characteristic for the α/β hydrolase superfamily (Ser-81, His-238, and Asp-210) was present in SABP2 with Ser-81 being determined as essential for esterase activity [PMID 15668381]. The SABP2 encoded protein was shown to also catalyze the conversion of acibenzolar-S-methyl to acibenzolar. Interestingly, SABP2 silenced plants treated with acibenzolar-S-methyl (ASM) were unable to induce the expression of pathogenesis related (PR) genes, especially PR-1 whereas the same plants treated with the esterase product, i.e. acibenzolar elicit a SAR response. This indicates that the SABP2 encoded methylsalicylate esterase does not act as receptor in the SAR immune response but rather as a biochemical mediator in the SAR signaling pathway [PMID 20621100]. In contrast to tobacco which has very low concentrations of salicylate in non-induced tissues, potato (Solanum tuberosum) contains naturally rather high amounts of salicylate. Nevertheless, the methylsalicyl esterase (MES1) characterized from potato exhibited not only comparable biochemical properties but also, via its catalyzed reaction to form salicylate from methylsalicylate, elicited corresponding immune responses in this plant. In general, silencing of MES1 in Solanum tuberosum resulted in a different SAR, increased the level of methylsalicylate at induced leaves under concurrent decreased levels of salicylate at distal, untreated tissues and diminished the expression of pathogen-related (PR) genes, e.g. PR-1 [PMID 20687805].

Reactions in order:
1. methylsalicylate + H2O => H+ + salicylate + methanol (EC 3.1.1.1; RXNQT-4366)
   enzyme: methylsalicylate esterase, encoded by Cagra.2240s0009, Cagra.1721s0005, Cagra.1721s0006, Cagra.1721s0007, Cagra.1721s0008, Cagra.1721s0009, Cagra.1721s0010, Cagra.4909s0024, Cagra.4909s0025
2. acibenzolar-S-methyl + H2O => acibenzolar + methanol (EC 3.1.1.1; RXN18C3-61)
   no enzyme is linked to this step in the database

Genes (9): Cagra.2240s0009, Cagra.1721s0005, Cagra.1721s0006, Cagra.1721s0007, Cagra.1721s0008, Cagra.1721s0009, Cagra.1721s0010, Cagra.4909s0024, Cagra.4909s0025
